MapMan bin: Protein modification > acetylation > N-terminal acetylase (NatE)
Species: Lactuca sativa
Database: MapMan bin assignment (PLAZA 5.0)
Identifier: 18.2.5
Parent bin: Protein modification > acetylation

Genes assigned to this bin (1):
- Lsat_1_v5_gn_6_21660
